(R)-mevalonate biosynthesis in Pelusios castaneus

Class: Metabolic intermediate biosynthesis. Proteins placed by automatic annotation (unreviewed entries).

Sub-pathway: (R)-mevalonate from acetyl-CoA
Step 2 of 3: hydroxymethylglutaryl-CoA synthase (EC 2.3.3.10). Genes: ENSPCEG00000001929.1 (A0A8C8R9V1), ENSPCEG00000014948.1 (A0A8C8SBX1)
  acetoacetyl-CoA + acetyl-CoA + H2O = (3S)-3-hydroxy-3-methylglutaryl-CoA + CoA + H(+) [RHEA:10188]
Step 3 of 3: hydroxymethylglutaryl-CoA reductase (NADPH) (EC 1.1.1.34). Genes: ENSPCEG00000007499.1 (A0A8C8RQE1)
  (R)-mevalonate + 2 NADP(+) + CoA = (3S)-3-hydroxy-3-methylglutaryl-CoA + 2 NADPH + 2 H(+) [RHEA:15989]
